Organism: Desulfobulbus oralis HOT041ORNL, genome GCF_002952055.1 (Thermodesulfobacteriota); 7 of 13 orthologous groups of one pathway present.

- PanB, Ketopantoate hydroxymethyltransferase (COG0413; EC 2.1.2.11): CAY53_RS04070 (WP_104936051.1, 280 aa)
- PanE, Ketopantoate reductase (COG1893; EC 1.1.1.169): CAY53_RS04065 (WP_104936050.1, 311 aa)
- GadA, Aspartate 1-decarboxylase (COG0076; EC 4.1.1.11): CAY53_RS06370 (WP_245874744.1, 475 aa)
- PanC, Pantothenate synthetase (pantoate--beta-alanine ligase, AMP-forming) (COG0414; EC 6.3.2.1): CAY53_RS03855 (WP_104936016.1, 285 aa)
- CoaBC, Phosphopantothenoylcysteine synthetase (COG0452; EC 4.1.1.36;EC 6.3.2.5): CAY53_RS07340 (WP_104936565.1, 405 aa)
- CoaD, Phosphopantetheine adenylyltransferase (COG0669; EC 2.7.7.3): CAY53_RS10220 (WP_104937012.1, 174 aa)
- CoaE, Dephospho-CoA kinase (COG0237; EC 2.7.1.24): CAY53_RS11045 (WP_104937140.1, 201 aa)
Not found in this genome: PanD (COG0853), aPPS (COG1701), CoaA (COG1072), PanK (COG5146), PoK (COG1829), CAB4 (COG1019)

Pathway or system: Pantothenate/CoA biosynthesis.
